Organism: Blastopirellula marina. Proteins placed by automatic annotation (unreviewed entries).

Sub-pathway: chorismate from D-erythrose 4-phosphate and phosphoenolpyruvate
Step 1 of 7: 3-deoxy-7-phosphoheptulonate synthase (EC 2.5.1.54). Genes: C5Y96_25290 (A0A2S8EZ92), C5Y83_25585 (A0A2S8FBD0), C5Y98_10135 (A0A2S8G1W2), C5Y93_26985 (A0A2S8GC31)
  D-erythrose 4-phosphate + phosphoenolpyruvate + H2O = 7-phospho-2-dehydro-3-deoxy-D-arabino-heptonate + phosphate [RHEA:14717]
Step 2 of 7: 3-dehydroquinate synthase (EC 4.2.3.4). Genes: aroB (C5Y96_23535, A0A2S8F0T6), aroB (C5Y98_20955, A0A2S8FFD9), aroB (C5Y83_00505, A0A2S8G8L1)
  7-phospho-2-dehydro-3-deoxy-D-arabino-heptonate = 3-dehydroquinate + phosphate [RHEA:21968]
Step 3 of 7: 3-dehydroquinate dehydratase (EC 4.2.1.10); shikimate dehydrogenase (NADP(+)) (EC 1.1.1.25). Genes: aroE (C5Y96_15490, A0A2S8FAF8), aroE (C5Y83_14350, A0A2S8FR79), aroE (C5Y98_00775, A0A2S8GEH7), aroE (C5Y93_24840, A0A2S8GEW0)
  3-dehydroquinate = 3-dehydroshikimate + H2O [RHEA:21096]
  shikimate + NADP(+) = 3-dehydroshikimate + NADPH + H(+) [RHEA:17737]
Step 4 of 7: shikimate dehydrogenase (NADP(+)) (EC 1.1.1.25). Genes: aroE (C5Y96_12040, A0A2S8FG02), aroE (C5Y83_19290, A0A2S8FJP2), aroE (C5Y98_11515, A0A2S8FWR3), aroE (C5Y93_09620, A0A2S8GQE0)
  shikimate + NADP(+) = 3-dehydroshikimate + NADPH + H(+) [RHEA:17737]
Step 5 of 7: shikimate kinase (EC 2.7.1.71). Genes: aroK (C5Y96_26050, A0A2S8EYJ3), aroK (C5Y83_28440, A0A2S8F8S7), aroK (C5Y96_15495, A0A2S8FAI4), aroK (C5Y83_14355, A0A2S8FSD7), aroK (C5Y98_05490, A0A2S8G893), aroK (C5Y98_00780, A0A2S8GEN7), aroK (C5Y93_24835, A0A2S8GER9)
  shikimate + ATP = 3-phosphoshikimate + ADP + H(+) [RHEA:13121]
Step 6 of 7: 3-phosphoshikimate 1-carboxyvinyltransferase (EC 2.5.1.19). Genes: aroA (C5Y96_26845, A0A2S8EYX3), aroA (C5Y83_24105, A0A2S8FE61), aroA (C5Y98_01705, A0A2S8GDR0), aroA (C5Y93_12620, A0A2S8GMW5)
  3-phosphoshikimate + phosphoenolpyruvate = 5-O-(1-carboxyvinyl)-3-phosphoshikimate + phosphate [RHEA:21256]
Step 7 of 7: chorismate synthase (EC 4.2.3.5). Genes: aroC (C5Y98_25310, A0A2S8F7T0), aroC (C5Y83_08445, A0A2S8FUU3), aroC (C5Y96_04740, A0A2S8G4V2), aroC (C5Y93_02090, A0A2S8GTX1)
  5-O-(1-carboxyvinyl)-3-phosphoshikimate = chorismate + phosphate [RHEA:21020]

Pathway: chorismate biosynthesis (metabolic intermediate biosynthesis) in Blastopirellula marina.
